Pathway: Purine metabolism - Pontimonas salivibrio
KEGG pathway psai00230
Organism: Pontimonas salivibrio (Prokaryotes > Bacteria > Actinomycetota > Pontimonas)
Derived from the reference map by orthology, which does not show that the pathway is active here.
Only part of this genome's gene assignments is listed here.
Class: Metabolism > Nucleotide metabolism

## De novo purine biosynthesis, PRPP + glutamine => IMP (module M00048, complete in this genome)
(1) 5-Phospho-alpha-D-ribose 1-diphosphate + L-Glutamine => 5-Phosphoribosylamine. 5-Phosphoribosylamine + Diphosphate + L-Glutamate <=> L-Glutamine + 5-Phospho-alpha-D-ribose 1-diphosphate + H2O (R01072, EC 2.4.2.14). Catalysed by amidophosphoribosyltransferase: C3B54_1182.
(2) 5-Phosphoribosylamine => 5'-Phosphoribosylglycinamide. ATP + 5-Phosphoribosylamine + Glycine <=> ADP + Orthophosphate + 5'-Phosphoribosylglycinamide (R04144, EC 6.3.4.13). Catalysed by phosphoribosylamine---glycine ligase: C3B54_1185.
(3) 5'-Phosphoribosylglycinamide => 5'-Phosphoribosyl-N-formylglycinamide. 10-Formyltetrahydrofolate + 5'-Phosphoribosylglycinamide <=> Tetrahydrofolate + 5'-Phosphoribosyl-N-formylglycinamide (R04325, EC 2.1.2.2). Catalysed by phosphoribosylglycinamide formyltransferase 1: C3B54_11370.
(4) 5'-Phosphoribosyl-N-formylglycinamide => 2-(Formamido)-N1-(5'-phosphoribosyl)acetamidine. ATP + 5'-Phosphoribosyl-N-formylglycinamide + L-Glutamine + H2O <=> ADP + Orthophosphate + 2-(Formamido)-N1-(5'-phosphoribosyl)acetamidine + L-Glutamate (R04463, EC 6.3.5.3). Catalysed by phosphoribosylformylglycinamidine synthase subunit PurS: C3B54_1188; phosphoribosylformylglycinamidine synthase subunit PurQ / glutaminase: C3B54_1189; phosphoribosylformylglycinamidine synthase subunit PurL: C3B54_1191.
(5) 2-(Formamido)-N1-(5'-phosphoribosyl)acetamidine => Aminoimidazole ribotide. ATP + 2-(Formamido)-N1-(5'-phosphoribosyl)acetamidine <=> ADP + Orthophosphate + Aminoimidazole ribotide (R04208, EC 6.3.3.1). Catalysed by phosphoribosylformylglycinamidine cyclo-ligase: C3B54_1180.
(6) Aminoimidazole ribotide => 5-Carboxyamino-1-(5-phospho-D-ribosyl)imidazole. Reaction R07404.
(7) 5-Carboxyamino-1-(5-phospho-D-ribosyl)imidazole <=> 1-(5-Phospho-D-ribosyl)-5-amino-4-imidazolecarboxylate. Reaction R07405.
(8) 1-(5-Phospho-D-ribosyl)-5-amino-4-imidazolecarboxylate <=> 1-(5'-Phosphoribosyl)-5-amino-4-(N-succinocarboxamide)-imidazole. Reaction R04591.
(9) 1-(5'-Phosphoribosyl)-5-amino-4-(N-succinocarboxamide)-imidazole <=> 1-(5'-Phosphoribosyl)-5-amino-4-imidazolecarboxamide. Reaction R04559.
(10) 1-(5'-Phosphoribosyl)-5-amino-4-imidazolecarboxamide => 1-(5'-Phosphoribosyl)-5-formamido-4-imidazolecarboxamide. 10-Formyltetrahydrofolate + 1-(5'-Phosphoribosyl)-5-amino-4-imidazolecarboxamide <=> Tetrahydrofolate + 1-(5'-Phosphoribosyl)-5-formamido-4-imidazolecarboxamide (R04560, EC 2.1.2.3). Catalysed by phosphoribosylaminoimidazolecarboxamide formyltransferase / IMP cyclohydrolase: C3B54_11371.
(11) 1-(5'-Phosphoribosyl)-5-formamido-4-imidazolecarboxamide <=> IMP. IMP + H2O <=> 1-(5'-Phosphoribosyl)-5-formamido-4-imidazolecarboxamide (R01127, EC 3.5.4.10). Catalysed by phosphoribosylaminoimidazolecarboxamide formyltransferase / IMP cyclohydrolase: C3B54_11371.

## Deoxyribonucleotide biosynthesis, ADP/GDP/CDP/UDP => dATP/dGTP/dCTP/dUTP (module M00053, complete in this genome)
(1) ADP => dADP. dADP + Thioredoxin disulfide + H2O <=> Thioredoxin + ADP (R02017, EC 1.17.4.1). Catalysed by ribonucleoside-diphosphate reductase alpha chain: C3B54_11489; ribonucleoside-diphosphate reductase beta chain: C3B54_11490.
(2) dADP <=> dATP. ATP + dADP <=> ADP + dATP (R01137, EC 2.7.4.6). Catalysed by nucleoside-diphosphate kinase: C3B54_11759.
(3) New starting compound: GDP => dGDP. dGDP + Thioredoxin disulfide + H2O <=> GDP + Thioredoxin (R02019, EC 1.17.4.1). Catalysed by ribonucleoside-diphosphate reductase alpha chain: C3B54_11489; ribonucleoside-diphosphate reductase beta chain: C3B54_11490.
(4) dGDP <=> dGTP. ATP + dGDP <=> ADP + dGTP (R01857, EC 2.7.4.6). Catalysed by nucleoside-diphosphate kinase: C3B54_11759.
(5) New starting compound: CDP => dCDP. dCDP + Thioredoxin disulfide + H2O <=> Thioredoxin + CDP (R02024, EC 1.17.4.1). Catalysed by ribonucleoside-diphosphate reductase alpha chain: C3B54_11489; ribonucleoside-diphosphate reductase beta chain: C3B54_11490.
(6) dCDP => dCTP. ATP + dCDP <=> ADP + dCTP (R02326, EC 2.7.4.6). Catalysed by nucleoside-diphosphate kinase: C3B54_11759.
(7) New starting compound: UDP => dUDP. dUDP + Thioredoxin disulfide + H2O <=> Thioredoxin + UDP (R02018, EC 1.17.4.1). Catalysed by ribonucleoside-diphosphate reductase alpha chain: C3B54_11489; ribonucleoside-diphosphate reductase beta chain: C3B54_11490.
(8) dUDP => dUTP. ATP + dUDP <=> ADP + dUTP (R02331, EC 2.7.4.6). Catalysed by nucleoside-diphosphate kinase: C3B54_11759.

## Adenine ribonucleotide biosynthesis, IMP => ADP,ATP (module M00049, complete in this genome)
(1) IMP => N6-(1,2-Dicarboxyethyl)-AMP. GTP + IMP + L-Aspartate <=> GDP + Orthophosphate + N6-(1,2-Dicarboxyethyl)-AMP (R01135, EC 6.3.4.4). Catalysed by adenylosuccinate synthase: C3B54_1194.
(2) N6-(1,2-Dicarboxyethyl)-AMP => AMP. Reaction R01083.
(3) AMP <=> ADP. Reaction R00127 or R00333.
(4) ADP <=> ATP. ATP + NDP <=> ADP + Nucleoside triphosphate (R00331, EC 2.7.4.6). Catalysed by nucleoside-diphosphate kinase: C3B54_11759.

## Guanine ribonucleotide biosynthesis, IMP => GDP,GTP (module M00050, partly present)
(1) IMP => Xanthosine 5'-phosphate. Reaction R01130.
(2) Xanthosine 5'-phosphate => GMP. ATP + Xanthosine 5'-phosphate + Ammonia <=> AMP + Diphosphate + GMP (R01230, EC 6.3.5.2). Catalysed by GMP synthase (glutamine-hydrolysing): C3B54_11363. Alternatively: ATP + Xanthosine 5'-phosphate + L-Glutamine + H2O <=> AMP + Diphosphate + GMP + L-Glutamate (R01231, EC 6.3.5.2). Catalysed by GMP synthase (glutamine-hydrolysing): C3B54_11363.
(3) GMP <=> GDP. Reaction R00332.
(4) GDP <=> GTP. ATP + GDP <=> ADP + GTP (R00330, EC 2.7.4.6). Catalysed by nucleoside-diphosphate kinase: C3B54_11759.

## Further reactions
Adenosine => Inosine. Adenosine + H2O <=> Inosine + Ammonia (R01560, EC 3.5.4.4). Catalysed by adenosine deaminase: C3B54_111664.
Hypoxanthine => IMP. IMP + Diphosphate <=> Hypoxanthine + 5-Phospho-alpha-D-ribose 1-diphosphate (R01132, EC 2.4.2.8). Catalysed by hypoxanthine phosphoribosyltransferase: C3B54_1147.
Deoxyadenosine => Deoxyinosine. Deoxyadenosine + H2O <=> Deoxyinosine + Ammonia (R02556, EC 3.5.4.4). Catalysed by adenosine deaminase: C3B54_111664.
Inosine => Hypoxanthine. Inosine + H2O <=> Hypoxanthine + D-Ribose (R01770, EC 3.2.2.2). Catalysed by inosine/uridine nucleosidase: C3B54_111325.
Xanthine => Xanthosine 5'-phosphate. Xanthosine 5'-phosphate + Diphosphate <=> Xanthine + 5-Phospho-alpha-D-ribose 1-diphosphate (R02142, EC 2.4.2.8). Catalysed by hypoxanthine phosphoribosyltransferase: C3B54_1147.
Guanine => GMP. GMP + Diphosphate <=> Guanine + 5-Phospho-alpha-D-ribose 1-diphosphate (R01229, EC 2.4.2.8). Catalysed by hypoxanthine phosphoribosyltransferase: C3B54_1147.
dZDP => dZTP. dZDP + ATP <=> dZTP + ADP (R12853, EC 2.7.4.6). Catalysed by nucleoside-diphosphate kinase: C3B54_11759.
IDP <=> ITP. ATP + IDP <=> ADP + ITP (R00722, EC 2.7.4.6). Catalysed by nucleoside-diphosphate kinase: C3B54_11759.
dIDP <=> dITP. ATP + dIDP <=> ADP + dITP (R03530, EC 2.7.4.6). Catalysed by nucleoside-diphosphate kinase: C3B54_11759.
Sulfate => Adenylyl sulfate. ATP + Sulfate <=> Diphosphate + Adenylyl sulfate (R00529, EC 2.7.7.4). Catalysed by bifunctional enzyme CysN/CysC: C3B54_1110; sulfate adenylyltransferase subunit 2: C3B54_119.
Adenylyl sulfate => 3'-Phosphoadenylyl sulfate. ATP + Adenylyl sulfate <=> ADP + 3'-Phosphoadenylyl sulfate (R00509, EC 2.7.1.25). Catalysed by bifunctional enzyme CysN/CysC: C3B54_1110.

## Modules complete in this genome
De novo purine biosynthesis, PRPP + glutamine => IMP (M00048)
Adenine ribonucleotide biosynthesis, IMP => ADP,ATP (M00049)
Deoxyribonucleotide biosynthesis, ADP/GDP/CDP/UDP => dATP/dGTP/dCTP/dUTP (M00053)
